16S rRNA modification in Mycobacteroides abscessus ATCC 19977

Genome GCF_000069185.1 (Actinomycetota); 10 of 16 orthologous groups present.

- RsmA, 16S rRNA A1518 and A1519 N6-dimethyltransferase RsmA/KsgA/DIM1 (COG0030; EC 2.1.1.182): MAB_RS05885 (WP_005066428.1, 295 aa), MAB_RS11715 (WP_012296532.1, 173 aa), MAB_RS13720 (WP_181390343.1, 189 aa)
- RsmB, 16S rRNA C967 or C1407 C5-methylase, RsmB/RsmF family (COG0144; EC 2.1.1.176): MAB_RS14255 (WP_012296596.1, 471 aa)
- RsmD, 16S rRNA G966 N2-methylase RsmD (COG0742; EC 2.1.1.171): MAB_RS16550 (WP_032668502.1, 181 aa)
- RsmE, 16S rRNA U1498 N3-methylase RsmE (COG1385; EC 2.1.1.193): MAB_RS08595 (WP_005110198.1, 258 aa)
- RsmG, 16S rRNA G527 N7-methylase RsmG (COG0357; EC 2.1.1.170): MAB_RS25055 (WP_005130546.1, 237 aa)
- RmsH, 16S rRNA C1402 N4-methylase RsmH (COG0275; EC 2.1.1.199): MAB_RS10225 (WP_005110491.1, 331 aa)
- RsmI, 16S rRNA C1402 (ribose-2'-O) methylase RsmI (COG0313; EC 2.1.1.198): MAB_RS05845 (WP_005114051.1, 278 aa)
- RimM, 16S rRNA maturation factor RimM (COG0806): MAB_RS16350 (WP_005111677.1, 173 aa)
- RsuA, 16S rRNA U516 or 23S rRNA U2605 pseudouridylate synthase RsuA (COG1187; EC 5.4.99.19): MAB_RS12085 (WP_005079325.1, 246 aa)
- YbeY, 16S rRNA maturation RNase YbeY (COG0319): MAB_RS08605 (WP_005060346.1, 170 aa)
Not found in this genome: RsmC (COG2813), IMP4 (COG2136), Nop10 (COG2260), Tsr3 (COG2042), GAR1 (COG3277), RlmE (COG0293)
